Sulfur metabolism - Pendulispora albinea
KEGG pathway palj00920
Organism: Pendulispora albinea (Prokaryotes > Bacteria > Myxococcota > Pendulispora)
Derived from the reference map by orthology, which does not show that the pathway is active here.
Only part of this genome's gene assignments is listed here.
Class: Metabolism > Energy metabolism

Sulfur is an essential element for life and the metabolism of organic sulfur compounds plays an important role in the global sulfur cycle. Sulfur occurs in various oxidation states ranging from +6 in sulfate to -2 in sulfide (H2S). Sulfate reduction can occur in both an energy consuming assimilatory pathway and an energy producing dissimilatory pathway. The assimilatory pathway, which is found in a wide range of organisms, produces reduced sulfur compounds for the biosynthesis of S-containing amino acids and does not lead to direct excretion of sulfide. In the dissimilatory pathway, which is restricted to obligatory anaerobic bacterial and archaeal lineages, sulfate (or sulfur) is the terminal electron acceptor of the respiratory chain producing large quantities of inorganic sulfide. Both pathways start from the activation of sulfate by reaction with ATP to form adenylyl sulfate (APS). In the assimilatory pathway APS is converted to 3'-phosphoadenylyl sulfate (PAPS) and then reduced to sulfite, and sulfite is further reduced to sulfide by the assimilatory sulfite reductase. In the dissimilatory pathway APS is directly reduced to sulfite, and sulfite is further reduced to sulfide by the dissimilatory sulfite reductase. The capacity for oxidation of sulfur is quite widespread among bacteria and archaea, comprising phototrophs and chemolithoautotrophs. The SOX (sulfur-oxidation) system is a well-known sulfur oxidation pathway and is found in both photosynthetic and non-photosynthetic sulfur-oxidizing bacteria. Green sulfur bacteria and purple sulfur bacteria carry out anoxygenic photosynthesis with reduced sulfur compounds such as sulfide and elemental sulfur, as well as thiosulfate (in some species with the SOX system), as the electron donor for photoautotrophic growth. In some chemolithoautotrophic sulfur oxidizers (such as Thiobacillus denitrificans), it has been suggested that dissimilatory sulfur reduction enzymes operate in the reverse direction, forming a sulfur oxidation pathway from sulfite to APS and then to sulfate.

## Cysteine biosynthesis, serine => cysteine (module M00021, complete in this genome)
1. L-Serine => O-Acetyl-L-serine. L-Serine + Acetyl-CoA <=> O-Acetyl-L-serine + CoA (R00586, EC 2.3.1.30). Catalysed by serine O-acetyltransferase: cysE (LZC94_38330).
2. O-Acetyl-L-serine + Hydrogen sulfide => L-Cysteine. O-Acetyl-L-serine + Hydrogen sulfide <=> L-Cysteine + Acetate (R00897, EC 2.5.1.47). Catalysed by cysteine synthase: LZC94_48345.

## Assimilatory sulfate reduction, sulfate => H2S (module M00176, partly present)
1. Sulfate <=> Adenylyl sulfate. ATP + Sulfate <=> Diphosphate + Adenylyl sulfate (R00529, EC 2.7.7.4). Catalysed by bifunctional enzyme CysN/CysC: LZC94_17725; sulfate adenylyltransferase subunit 1: cysN (LZC94_12135); sulfate adenylyltransferase subunit 2: cysD (LZC94_12140), cysD (LZC94_17720).
2. Adenylyl sulfate => 3'-Phosphoadenylyl sulfate. ATP + Adenylyl sulfate <=> ADP + 3'-Phosphoadenylyl sulfate (R00509, EC 2.7.1.25). Catalysed by adenylylsulfate kinase: cysC (LZC94_33385); bifunctional enzyme CysN/CysC: LZC94_17725.
3. 3'-Phosphoadenylyl sulfate => Sulfite. Thioredoxin + 3'-Phosphoadenylyl sulfate <=> Thioredoxin disulfide + Sulfite + Adenosine 3',5'-bisphosphate (R02021, EC 1.8.4.8). Catalysed by phosphoadenosine phosphosulfate reductase: LZC94_12145.
4. Sulfite <=> Hydrogen sulfide. Reaction R00858 or R00859.

## Further reactions
O-Succinyl-L-homoserine + Hydrogen sulfide => Succinate + L-Homocysteine. O-Succinyl-L-homoserine + Hydrogen sulfide <=> L-Homocysteine + Succinate (R01288, EC 2.5.1.48). Catalysed by cystathionine gamma-synthase: LZC94_21570.
L-Homoserine => O-Succinyl-L-homoserine. Succinyl-CoA + L-Homoserine <=> CoA + O-Succinyl-L-homoserine (R01777, EC 2.3.1.46). Catalysed by homoserine O-acetyltransferase/O-succinyltransferase: LZC94_00800.
Alkanesulfonate => Sulfite. Alkanesulfonate + Reduced FMN + Oxygen <=> Aldehyde + FMN + Sulfite + H2O (R07210, EC 1.14.14.5). Catalysed by alkanesulfonate monooxygenase: ssuD (LZC94_39265).
Methanesulfonic acid => Sulfite. Methanesulfonic acid + Reduced FMN + Oxygen <=> FMN + Sulfite + H2O + Formaldehyde (R10206, EC 1.14.14.34, 1.14.14.5). Catalysed by alkanesulfonate monooxygenase: ssuD.

## Other genes on the map
cysT (LZC94_38085): sulfate/thiosulfate transport system permease protein [K02046]

## Modules complete in this genome
Cysteine biosynthesis, serine => cysteine (M00021)
